# Cytoskeleton organisation > endoplasmic reticulum-cytoskeleton-plasma membrane interface > contact site protein (VAP27)

Organism: Lotus japonicus
Source: MapMan bin assignment (PLAZA 5.0)

Genes assigned to this bin (9):
- Lj2g0012729
- Lj4g0000605
- Lj2g0016903
- Lj3g0022173
- LjContig00389g0018630
- Lj5g0025674
- LjContig00389g0024259
- Lj2g0025727
- Lj2g0017414

Identifier: 20.7.1
Parent bin: Cytoskeleton organisation > endoplasmic reticulum-cytoskeleton-plasma membrane interface
